A KEGG organism pathway
Organism: Ralstonia syzygii subsp. celebesensis (Prokaryotes > Bacteria > Betaproteobacteria > Ralstonia)
The steps and any description are KEGG's general ones. This genome's genes are matched to them by orthology.
Only part of this genome's gene assignments is listed here.

## Interactions and regulation (reference wiring, genes placed by orthology)
  Key: -> activation, -| inhibition, => induced expression, =| repressed expression, --- binding, -+- dissociation, ..> indirect effect, -/- lost interaction, ... state change.
  cheA -> JK151_16955 [cheB] (phosphorylation)
  JK151_16955 [cheB] -> JK151_05365 [mcp]; JK151_06700 [aer] (demethylation, inhibition)
  JK151_06700 [aer] -> cheA
  JK151_05365 [mcp] -> cheA
  cheD -> JK151_05365 [mcp]; JK151_06700 [aer]
  JK151_16965 [cheR] -> JK151_05365 [mcp]; JK151_06700 [aer] (methylation, inhibition)
  the complex of fliN + fliM + fliG ..> the complex of motA + motB

## Genes
  JK151_16965: chemotaxis protein CheR [K00575; EC 2.1.1.80]
  fliG (JK151_14335): flagellar motor switch protein FliG [K02410]
  fliM (JK151_14375): flagellar motor switch protein FliM [K02416]
  fliN (JK151_14380): flagellar motor switch protein FliN [K02417]
  motA (JK151_16995): chemotaxis protein MotA [K02556]
  motB (JK151_16990): chemotaxis protein MotB [K02557]
  JK151_05365: HAMP domain-containing protein [K03406]
  cheA (JK151_16980): chemotaxis protein CheA [K03407; EC 2.7.13.3]
  cheD (JK151_16960): chemoreceptor glutamine deamidase CheD [K03411; EC 3.5.1.44]
  JK151_16955: chemotaxis response regulator protein-glutamate methylesterase [K03412; EC 3.1.1.61, 3.5.1.44]
  cheZ (JK151_16945): chemotaxis protein CheZ [K03414]
  cheZ (JK151_22730): chemotaxis protein CheZ [K03414]
  JK151_06700: PAS domain-containing protein [K03776]

The pathway described above: Bacterial chemotaxis - Ralstonia syzygii subsp. celebesensis
KEGG pathway rsg02030
Class: Cellular Processes > Cell motility
